MapMan bin: Enzyme classification > EC_1 oxidoreductases > EC_1.1 oxidoreductase acting on CH-OH group of donor
Species: Panicum hallii
Database: MapMan bin assignment (PLAZA 5.0)
Identifier: 50.1.1
Parent bin: Enzyme classification > EC_1 oxidoreductases

Genes assigned to this bin (88):
- Pahal.1G101000
- Pahal.1G299600
- Pahal.1G324800
- Pahal.1G325000
- Pahal.1G325100
- Pahal.1G325200
- Pahal.1G371100
- Pahal.2G082800
- Pahal.2G257700
- Pahal.2G257900
- Pahal.2G258100
- Pahal.2G295800
- Pahal.2G446700
- Pahal.2G492900
- Pahal.2G493000
- Pahal.3G173200
- Pahal.3G179300
- Pahal.3G242900
- Pahal.3G254500
- Pahal.3G254700
- Pahal.3G254900
- Pahal.4G115700
- Pahal.4G115800
- Pahal.4G115900
- Pahal.4G116001
- Pahal.4G116101
- Pahal.4G116200
- Pahal.4G116300
- Pahal.4G116400
- Pahal.4G279700
- Pahal.5G003400
- Pahal.5G030800
- Pahal.5G031600
- Pahal.5G090950
- Pahal.5G091200
- Pahal.5G091300
- Pahal.5G091400
- Pahal.5G164800
- Pahal.5G223000
- Pahal.5G243200
- Pahal.5G243300
- Pahal.6G040100
- Pahal.6G040201
- Pahal.6G040301
- Pahal.6G068700
- Pahal.6G259800
- Pahal.7G097100
- Pahal.7G101900
- Pahal.7G102100
- Pahal.7G102200
- Pahal.7G102300
- Pahal.7G102400
- Pahal.7G102500
- Pahal.7G129600
- Pahal.7G166800
- Pahal.7G167200
- Pahal.7G167400
- Pahal.7G167800
- Pahal.7G204700
- Pahal.7G214000
- Pahal.7G231700
- Pahal.7G231800
- Pahal.7G231900
- Pahal.7G232200
- Pahal.7G232300
- Pahal.7G232400
- Pahal.7G232500
- Pahal.7G288500
- Pahal.8G043800
- Pahal.8G110700
- Pahal.8G164200
- Pahal.8G164800
- Pahal.8G169900
- Pahal.8G249100
- Pahal.8G249300
- Pahal.8G249400
- Pahal.8G249600
- Pahal.8G249700
- Pahal.8G268200
- Pahal.9G039600
- Pahal.9G178000
- Pahal.9G243800
- Pahal.9G289766
- Pahal.9G335500
- Pahal.9G353400
- Pahal.9G517900
- Pahal.9G578300
- Pahal.9G578500
